A KEGG organism pathway
Organism: Propionibacterium freudenreichii subsp. shermanii CIRM-BIA1 (Prokaryotes > Bacteria > Actinomycetota > Propionibacterium)
The steps and any description are KEGG's general ones. This genome's genes are matched to them by orthology.

## Reactions
  2-Oxo-3-hydroxy-4-phosphobutanoate <=> O-Phospho-4-hydroxy-L-threonine. O-Phospho-4-hydroxy-L-threonine + 2-Oxoglutarate <=> 2-Oxo-3-hydroxy-4-phosphobutanoate + L-Glutamate (R05085, EC 2.6.1.52). Catalysed by phosphoserine aminotransferase: serC (PFREUD_18160).
  D-Ribose 5-phosphate + D-Glyceraldehyde 3-phosphate + L-Glutamine => Pyridoxal phosphate. D-Ribose 5-phosphate + D-Glyceraldehyde 3-phosphate + L-Glutamine <=> Pyridoxal phosphate + L-Glutamate + 3 H2O + Orthophosphate (R10089, EC 4.3.3.6). Catalysed by pyridoxal 5'-phosphate synthase pdxS subunit: pdxS (PFREUD_15040); pyridoxal 5'-phosphate synthase pdxT subunit: pdxT (PFREUD_15030).
  O-Phospho-4-hydroxy-L-threonine => 4-Hydroxy-L-threonine. O-Phospho-4-hydroxy-L-threonine + H2O <=> 4-Hydroxy-L-threonine + Orthophosphate (R05086, EC 4.2.3.1). Catalysed by threonine synthase: thrC (PFREUD_08280).
  Pyridoxal => Pyridoxal phosphate. ATP + Pyridoxal <=> ADP + Pyridoxal phosphate (R00174, EC 2.7.1.35). Catalysed by pyridoxine kinase: thiD2 (PFREUD_08080), pdxY (PFREUD_10910).
  Pyridoxine => Pyridoxine phosphate. ATP + Pyridoxine <=> ADP + Pyridoxine phosphate (R01909, EC 2.7.1.35). Catalysed by pyridoxine kinase: thiD2, pdxY.
  Pyridoxamine => Pyridoxamine phosphate. ATP + Pyridoxamine <=> ADP + Pyridoxamine phosphate (R02493, EC 2.7.1.35). Catalysed by pyridoxine kinase: thiD2, pdxY.

This pathway is Vitamin B6 metabolism - Propionibacterium freudenreichii subsp. shermanii CIRM-BIA1.
KEGG pathway pfr00750
Class: Metabolism > Metabolism of cofactors and vitamins

## Modules complete in this genome
  Pyridoxal phosphate biosynthesis, R5P + glyceraldehyde-3P + glutamine => pyridoxal-P (M00916)
